Pathway: Biosynthesis of siderophore group nonribosomal peptides - Corynebacterium argentoratense
KEGG pathway caz01053
Organism: Corynebacterium argentoratense (Prokaryotes > Bacteria > Actinomycetota > Corynebacterium)
Derived from the reference map by orthology, which does not show that the pathway is active here.
Class: Metabolism > Metabolism of terpenoids and polyketides

Reactions
Chorismate <=> Isochorismate (R01717, EC 5.4.4.2). Catalysed by isochorismate synthase: CARG_04110.
2,3-Dihydroxybenzoate => Enterochelin. 6 ATP + 3 2,3-Dihydroxybenzoate + 3 L-Serine <=> Enterochelin + 6 AMP + 6 Diphosphate (R07644, EC 6.3.2.14). Catalysed by enterobactin synthetase component D / holo-[acyl-carrier protein] synthase: CARG_05835.
